Carbohydrate metabolism

Organism: Malus domestica
Source: Plant Reactome R-MDO-2883407; GO: carbohydrate metabolic process (GO:0005975)

Inferred computationally, by protein orthology, from the curated rice pathway; names of forms and residue numbers follow that pathway's proteins.

Part of: Metabolism and regulation
Sub-pathways:
- CMP-KDO biosynthesis II (from D-arabinose 5-phosphate)
- Cytosolic glycolysis
- Plastid glycolysis
- Calvin cycle
- Dolichyl-diphosphooligosaccharide biosynthesis
- Stachyose biosynthesis
- Cellulose biosynthesis
- Starch biosynthesis
- Sucrose biosynthesis
- GDP-D-rhamnose biosynthesis
- GDP-L-fucose biosynthesis I (from GDP-D-mannose)
- GDP-mannose metabolism
- Peptidoglycan biosynthesis I
- UDP-D-glucuronate biosynthesis (from myo-inositol)
- UDP-D-xylose biosynthesis
- UDP-L-arabinose biosynthesis and transport
- UDP-D-apiose biosynthesis
- Fructan biosynthesis
- Galactose degradation II
- Glycerol degradation I
- Mannose degradation
- Trehalose biosynthesis I
- Trehalose degradation II
- Xylan biosynthesis
- Xyloglucan biosynthesis
- Xylogalacturonan biosynthesis
- Xylose degradation

Participating genes (sub-pathways included) (253): CAMTA3, GBSSIb, LOC103400302, LOC103400412, LOC103400740, LOC103400901, LOC103401972, LOC103402090, LOC103402104, LOC103402682, LOC103402836, LOC103403121, LOC103403438, LOC103403520, LOC103403563, LOC103404212, LOC103404229, LOC103404258, LOC103404306, LOC103404486, LOC103404652, LOC103405073, LOC103405106, LOC103406148, LOC103406727, LOC103407923, LOC103408057, LOC103409370, LOC103409404, LOC103409880, LOC103410177, LOC103413708, LOC103413846, LOC103414232, LOC103415804, LOC103416248, LOC103416457, LOC103417739, LOC103418283, LOC103418485, LOC103418498, LOC103418499, LOC103419145, LOC103419276, LOC103419496, LOC103419711, LOC103420358, LOC103420788, LOC103423316, LOC103424236, LOC103424268, LOC103424474, LOC103424686, LOC103425033, LOC103425757, LOC103426366, LOC103426557, LOC103426761, LOC103426939, LOC103427409, LOC103427878, LOC103428073, LOC103428773, LOC103429037, LOC103429066, LOC103429665, LOC103430014, LOC103430335, LOC103430692, LOC103431046, LOC103431559, LOC103431945, LOC103432255, LOC103432313, LOC103433265, LOC103433550, LOC103433727, LOC103434073, LOC103434930, LOC103435138, LOC103435384, LOC103435411, LOC103435476, LOC103436368, LOC103437136, LOC103437841, LOC103437847, LOC103438406, LOC103439059, LOC103439229, LOC103439347, LOC103439640, LOC103439907, LOC103440384, LOC103440824, LOC103441167, LOC103441214, LOC103441653, LOC103442070, LOC103442205, LOC103442443, LOC103443206, LOC103443306, LOC103443444, LOC103443571, LOC103443655, LOC103443867, LOC103444126, LOC103444130, LOC103444511, LOC103444588, LOC103444706, LOC103445234, LOC103445876, LOC103445883, LOC103445891, LOC103446073, LOC103446079, LOC103446310, LOC103447395, LOC103448012, LOC103448288, LOC103448413, LOC103448474, LOC103448668, LOC103449035, LOC103449904, LOC103450387, LOC103450465, LOC103450517, LOC103450716, LOC103451020, LOC103451598, LOC103451636, LOC103452095, LOC103452662, LOC103453087, LOC103454193, LOC103454409, LOC103454723, LOC103454831, LOC103455235, LOC103455371, LOC103455372, LOC103455379, LOC103456084, LOC103456187, LOC103456192, LOC103456258, LOC114820093, LOC114820575, LOC114824004, LOC114824978, LOC114826040, LOC114826430, LOC114827624, LOC114827654, LOC139188433, MD01G0116600, MD02G0019700, MD02G0084300, MD02G0160700, MD02G0160800, MD02G0217000, MD02G0259700, MD03G0030700, MD03G0109300, MD03G0109500, MD03G0171700, MD03G0187300, MD03G0220000, MD03G0238900, MD04G0058200, MD04G0115300, MD04G0115400, MD04G0170300, MD04G0188300, MD04G0196200, MD05G0001300, MD05G0095000, MD05G0119400, MD05G0119600, MD05G0155900, MD05G0195700, MD05G0197600, MD05G0249300, MD05G0286900, MD05G0290900, MD06G0019600, MD06G0090900, MD06G0097700, MD06G0121200, MD07G0098400, MD07G0098600, MD07G0116400, MD07G0140000, MD07G0143600, MD07G0175700, MD08G0029500, MD08G0125100, MD08G0130400, MD08G0156400, MD08G0173300, MD09G0012000, MD09G0015200, MD09G0119000, MD09G0133700, MD09G0140300, MD09G0140700, MD09G0237000, MD09G0238700, MD10G0148800, MD10G0170800, MD10G0173900, MD10G0273900, MD11G0032100, MD11G0137400, MD11G0252000, MD12G0039200, MD12G0063100, MD12G0121500, MD12G0204800, MD12G0216000, MD13G0056900, MD13G0078700, MD13G0223500, MD13G0225900, MD13G0226000, MD14G0181500, MD14G0206200, MD15G0026900, MD15G0089000, MD15G0111700, MD15G0121400, MD15G0132600, MD15G0145400, MD15G0152800, MD15G0164900, MD15G0260200, MD15G0274900, MD15G0321400, MD16G0027600, MD16G0031500, MD16G0052600, MD16G0061200, MD16G0079600, MD16G0164600, MD17G0106600, MD17G0123200, MD17G0155900, MD17G0184400, MD17G0208600, MD17G0244300